Organism: Dorcoceras hygrometricum
Source: PlantRegMap
Method: promoter scan with the factor's binding motif, no further support

Genes with the motif in their promoter (110):
F511_00312, F511_00996, F511_01769, F511_02240, F511_02321, F511_03357, F511_03960, F511_04005, F511_04020, F511_06017, F511_06348, F511_07110, F511_07184, F511_07229, F511_08171, F511_08392, F511_08395, F511_09164, F511_09217, F511_09970, F511_09997, F511_10397, F511_10689, F511_11787, F511_12309,
F511_12538, F511_12864, F511_13513, F511_13863, F511_13915, F511_14211, F511_14214, F511_14385, F511_15241, F511_15518, F511_15716, F511_15773, F511_15802, F511_15862, F511_16680, F511_16839, F511_17656, F511_17753, F511_17924, F511_18148, F511_18149, F511_18248, F511_18556, F511_19852, F511_20643,
F511_21096, F511_21715, F511_21998, F511_23137, F511_23492, F511_23675, F511_23996, F511_24085, F511_24523, F511_25354, F511_25398, F511_25838, F511_26518, F511_26653, F511_26809, F511_26823, F511_27263, F511_27306, F511_28159, F511_28162, F511_28317, F511_29406, F511_29735, F511_29809, F511_30057,
F511_30241, F511_31448, F511_32003, F511_32452, F511_33526, F511_33561, F511_34355, F511_35202, F511_36218, F511_36242, F511_36300, F511_36760, F511_37027, F511_37052, F511_37162, F511_38415, F511_38484, F511_40048, F511_40259, F511_40603, F511_40648, F511_40684, F511_40800, F511_40850, F511_41239,
F511_41623, F511_41691, F511_41702, F511_42365, F511_42461, F511_42871, F511_44485, F511_44555, F511_44667, F511_45234

Regulon: F511_35444 targets
